Organism: Zostera marina
Source: MapMan bin assignment (PLAZA 5.0)

N-acetylglucosamine transferase complex (6):
Zosma04g22460, Zosma06g09140, Zosma04g00370, Zosma04g26680, Zosma03g00370, Zosma03g27020

Mannosyltransferase-I complex (2):
Zosma05g18350, Zosma05g26560

Mannosyltransferase-II (1):
Zosma01g30590

Mannosyltransferase-III (1):
Zosma04g01100

Phosphoethanolamine transferase-I (1):
Zosma03g26910

Phosphoethanolamine transferase-II (1):
Zosma06g02340

Phosphodiesterase (1):
Zosma01g41540

MapMan bin: Protein modification > lipidation > glycophosphatidylinositol (GPI) anchor addition > GPI pre-assembly
Identifier: 18.3.4.1
Parent bin: Protein modification > lipidation > glycophosphatidylinositol (GPI) anchor addition
Child terms with annotated genes: Protein modification > lipidation > glycophosphatidylinositol (GPI) anchor addition > GPI pre-assembly > GPI N-acetylglucosamine transferase complex (6); Protein modification > lipidation > glycophosphatidylinositol (GPI) anchor addition > GPI pre-assembly > mannosyltransferase-I complex (2); Protein modification > lipidation > glycophosphatidylinositol (GPI) anchor addition > GPI pre-assembly > mannosyltransferase-II (PIG-V) (1); Protein modification > lipidation > glycophosphatidylinositol (GPI) anchor addition > GPI pre-assembly > mannosyltransferase-III (PIG-B) (1); Protein modification > lipidation > glycophosphatidylinositol (GPI) anchor addition > GPI pre-assembly > phosphoethanolamine transferase-I (PIG-N) (1); Protein modification > lipidation > glycophosphatidylinositol (GPI) anchor addition > GPI pre-assembly > phosphoethanolamine transferase-II (PIG-F) (1); Protein modification > lipidation > glycophosphatidylinositol (GPI) anchor addition > GPI pre-assembly > phosphodiesterase (PIG-O) (1)
